Organism: Winkia neuii. Proteins placed by automatic annotation (unreviewed entries).

Sub-pathway: formate from pyruvate
Step 1 of 1: formate C-acetyltransferase (EC 2.3.1.54). Genes: pflB (CYJ19_10055, A0A2I1IKA9)
  formate + acetyl-CoA = pyruvate + CoA [RHEA:11844]

Pathway: pyruvate fermentation (fermentation) in Winkia neuii.
